Organism: Plantactinospora BB1, genome GCF_003030385.1 (Actinomycetota); 3 of 12 orthologous groups of one pathway present.

- RlmL, 23S rRNA G2445 N2-methylase RlmL (COG0116; EC 2.1.1.173): C6W10_RS23745 (WP_107260638.1, 390 aa)
- RlmN, 23S rRNA A2503 and tRNA A37 adenine C2-methylase RlmN (COG0820; EC 2.1.1.192): C6W10_RS14140 (WP_107258478.1, 377 aa)
- RluA, 23S rRNA- or tRNA-specific pseudouridine synthase RluA (COG0564; EC 5.4.99.28;EC 5.4.99.29): C6W10_RS26120 (WP_107264294.1, 292 aa)
Not found in this genome: RlmE (COG0293), RlmF (COG3129), RlmH (COG1576), RlmJ (COG2961), RlmK (COG1092), RlmM (COG2933), RlhA (COG0826), MrnC (COG1939), YhaM (COG3481)

Pathway or system: 23S rRNA modification.
